Selenocysteinyl-tRNA(Sec) biosynthesis in Salipiger profundus

Class: Aminoacyl-tRNA biosynthesis. Proteins placed by automatic annotation (unreviewed entries).

Sub-pathway: L-seryl-tRNA(Sec) from L-serine and tRNA(Sec)
Step 1 of 1: serine--tRNA ligase (EC 6.1.1.11). Genes: serS (Ga0080559_TMP4459, A0A1U7DB21)
  tRNA(Sec) + L-serine + ATP = L-seryl-tRNA(Sec) + AMP + diphosphate + H(+) [RHEA:42580]
  tRNA(Ser) + L-serine + ATP = L-seryl-tRNA(Ser) + AMP + diphosphate + H(+) [RHEA:12292]
